Amino Acid Metabolism in Acidibacillus ferrooxidans SLC66
Subsystem of EMBL GEMs Acidibacillus ferrooxidans SLC66, a genome-scale metabolic model of Acidibacillus ferrooxidans SLC66. It holds 4 reactions and 4 genes.
The model file names no subsystems; reactions are grouped by the subsystem or pathway that their identifiers have in BiGG, VMH, KEGG or MetaCyc, so a group may be only a fragment of its pathway.

1. L-alanine dehydrogenase (ALAD_L), EC 1.4.1.1
   L-Alanine + H2O + NAD+ -> H+ + NADH + Ammonium + Pyruvate  (cytosol)
   Genes: WP_067567281.1

2. Glutamate synthase (Ferredoxin) (GLUSz)
   2-Oxoglutarate + L-Glutamine + 2 H+ + Ferredoxin (reduced form 4:2) -> 2 L-Glutamate + Ferredoxin (oxidized form 4:2)  (cytosol)
   Genes: WP_067561875.1

3. Ornithine transacetylase (ORNTAC), EC 2.3.1.35
   N2-Acetyl-L-ornithine + L-Glutamate <-> N-Acetyl-L-glutamate + Ornithine  (cytosol)
   Genes: WP_067565879.1 or WP_067953201.1

4. Pyridoxal-5-phosphate synthase (PLPS)
   Glyceraldehyde 3-phosphate + L-Glutamine + Alpha-D-Ribose 5-phosphate -> L-Glutamate + H+ + 3 H2O + Phosphate + Pyridoxal 5'-phosphate  (cytosol)